Archaeal ribosomal proteins in Caproiciproducens NJN-50

Genome GCF_004103755.1 (Clostridia); 2 of 33 orthologous groups present.

- Rpl7Ae, Ribosomal protein L7Ae (RNA K-turn-binding protein) (COG1358): EQM14_RS15930 (WP_128744143.1, 101 aa)
- RPL14A, Ribosomal protein L14E/L6E/L27E (COG2163): EQM14_RS14225 (WP_128743837.1, 95 aa)
Not found in this genome: RPP1A (COG2058), RPL13 (COG4352), RPL15A (COG1632), RPL18A (COG1727), RPL19A (COG2147), RPL20A (COG2157), RPL21A (COG2139), RPL24A (COG2075), RPL30E (COG1911), RPL31A (COG2097), Rpl32e (COG1717), RPL34A (COG2174), Rpl35A (COG2451), RPL43A (COG1997), RPL37A (COG2126), RPL39 (COG2167), RPL40A (COG1552), RPL42A (COG1631), RPS3A (COG1890), RPS4A (COG1471), RPS6A (COG2125), RPS8A (COG2007), RPS17A (COG1383), RPS19A (COG2238), RPS24A (COG2004), RPS25 (COG4901), RPS26B (COG4830), RPS27ae (COG1998), RPS27A (COG2051), RPS28A (COG2053), RPS30 (COG4919)
